Organism: Thermoanaerobacterium xylanolyticum LX-11. Proteins placed by automatic annotation (unreviewed entries).

Member. Genes: Thexy_0114 (F6BF99)
  C-terminal L-cysteinyl-[HypE protein] + carbamoyl phosphate + ATP + H2O = C-terminal S-carboxamide-L-cysteinyl-[HypE protein] + AMP + phosphate + diphosphate + H(+) [RHEA:55636]

Pathway: [NiFe] hydrogenase maturation (protein modification) in Thermoanaerobacterium xylanolyticum LX-11.
